Pathway: Nicotinate and nicotinamide metabolism - Helobdella robusta
KEGG pathway hro00760
Organism: Helobdella robusta (Eukaryotes > Animals > other Protostomes > Annelids)
Derived from the reference map by orthology, which does not show that the pathway is active here.
Class: Metabolism > Metabolism of cofactors and vitamins

NAD biosynthesis, aspartate => quinolinate => NAD (module M00115, partly present):
1. L-Aspartate => Iminoaspartate. L-Aspartate + NAD+ <=> Iminoaspartate + NADH + H+ (R07410, EC 1.4.1.21). Catalysed by aspartate dehydrogenase: HELRODRAFT_103179. Alternatively: L-Aspartate + NADP+ <=> Iminoaspartate + NADPH + H+ (R07407, EC 1.4.1.21). Catalysed by aspartate dehydrogenase: HELRODRAFT_103179.
2. Iminoaspartate => Quinolinate. Reaction R04292. No gene is listed for this step.
3. Quinolinate => Nicotinate D-ribonucleotide. Nicotinate D-ribonucleotide + Diphosphate + CO2 <=> Quinolinate + 5-Phospho-alpha-D-ribose 1-diphosphate (R03348, EC 2.4.2.19). Catalysed by nicotinate-nucleotide pyrophosphorylase (carboxylating): HELRODRAFT_155947.
4. Nicotinate D-ribonucleotide <=> Deamino-NAD+. ATP + Nicotinate D-ribonucleotide <=> Diphosphate + Deamino-NAD+ (R03005, EC 2.7.7.1, 2.7.7.18). Catalysed by nicotinamide mononucleotide adenylyltransferase: HELRODRAFT_113251.
5. Deamino-NAD+ => NAD+. ATP + Deamino-NAD+ + L-Glutamine + H2O <=> AMP + Diphosphate + NAD+ + L-Glutamate (R00257, EC 6.3.5.1). Catalysed by NAD+ synthase (glutamine-hydrolysing): HELRODRAFT_191543.

Further reactions:
* Nicotinate D-ribonucleotide <=> Nicotinate. Nicotinate D-ribonucleotide + Diphosphate + ADP + Orthophosphate <=> Nicotinate + 5-Phospho-alpha-D-ribose 1-diphosphate + ATP + H2O + H+ (R01724, EC 6.3.4.21). Catalysed by nicotinate phosphoribosyltransferase: HELRODRAFT_112333.
* Nicotinate D-ribonucleotide => Nicotinate D-ribonucleoside. Nicotinate D-ribonucleotide + H2O <=> Nicotinate D-ribonucleoside + Orthophosphate (R03346, EC 3.1.3.5). Catalysed by 5'-nucleotidase: HELRODRAFT_69219, HELRODRAFT_80178, HELRODRAFT_86766; 5'-nucleotidase: HELRODRAFT_75258, HELRODRAFT_75645, HELRODRAFT_90638.
* Nicotinate D-ribonucleoside <=> Nicotinate. Nicotinate D-ribonucleoside + Orthophosphate <=> Nicotinate + alpha-D-Ribose 1-phosphate + H+ (R02295, EC 2.4.2.1). Catalysed by purine-nucleoside phosphorylase: HELRODRAFT_91460.
* Deamino-NAD+ => Nicotinate D-ribonucleotide. Deamino-NAD+ + H2O <=> AMP + Nicotinate D-ribonucleotide (R03004, EC 3.6.1.22). Catalysed by NAD+ diphosphatase: HELRODRAFT_82849.
* NAD+ => Nicotinamide. NAD+ + H2O <=> Nicotinamide + ADP-ribose (R00102, EC 3.2.2.6). Catalysed by ADP-ribosyl cyclase 1: HELRODRAFT_179637, HELRODRAFT_193621; NAD(+) hydrolase SARM1: HELRODRAFT_75616.
* NAD+ => Nicotinamide D-ribonucleotide. NAD+ + H2O <=> AMP + Nicotinamide D-ribonucleotide (R00103, EC 3.6.1.22). Catalysed by NAD+ diphosphatase: HELRODRAFT_82849.
* Nicotinamide D-ribonucleotide <=> NAD+. ATP + Nicotinamide D-ribonucleotide <=> Diphosphate + NAD+ (R00137, EC 2.7.7.1, 2.7.7.18). Catalysed by nicotinamide mononucleotide adenylyltransferase: HELRODRAFT_113251.
* NAD+ => NADP+. ATP + NAD+ <=> ADP + NADP+ (R00104, EC 2.7.1.23). Catalysed by NAD+ kinase: HELRODRAFT_122130, HELRODRAFT_187858.
* NADP+ => Nicotinamide. NADP+ + Nicotinate <=> Nicotinamide + Nicotinic acid adenine dinucleotide phosphate (R00119, EC 2.4.99.20). Catalysed by ADP-ribosyl cyclase 1: HELRODRAFT_179637, HELRODRAFT_193621.
* NAD+ => Nicotinamide. NAD+ + Histone N6-acetyl-L-lysine + H2O <=> Nicotinamide + Histone-L-lysine + O-Acetyl-ADP-ribose + H+ (R10633, EC 2.3.1.286). Catalysed by NAD-dependent protein deacetylase sirtuin 1: HELRODRAFT_66888; NAD-dependent protein deacetylase sirtuin 2: HELRODRAFT_114428; NAD-dependent protein deacetylase/lipoamidase sirtuin 4: HELRODRAFT_114375, HELRODRAFT_66736; NAD-dependent protein deacetylase sirtuin 5: HELRODRAFT_184965; NAD-dependent protein deacetylase sirtuin 6: HELRODRAFT_185545; NAD-dependent protein deacetylase sirtuin 7: HELRODRAFT_115195.
* NAD+ => Nicotinamide. NAD+ + Protein N6-acetyl-L-lysine + H2O <=> Nicotinamide + Protein lysine + O-Acetyl-ADP-ribose + H+ (R10634, EC 2.3.1.286). Catalysed by NAD-dependent protein deacetylase sirtuin 1: HELRODRAFT_66888; NAD-dependent protein deacetylase sirtuin 2: HELRODRAFT_114428; NAD-dependent protein deacetylase/lipoamidase sirtuin 4: HELRODRAFT_114375, HELRODRAFT_66736; NAD-dependent protein deacetylase sirtuin 5: HELRODRAFT_184965; NAD-dependent protein deacetylase sirtuin 6: HELRODRAFT_185545; NAD-dependent protein deacetylase sirtuin 7: HELRODRAFT_115195.
* NAD+ <=> NADP+. NADPH + NAD+ + H+ <=> NADP+ + NADH + H+ (R13176, EC 7.1.1.1). Catalysed by proton-translocating NAD(P)+ transhydrogenase: HELRODRAFT_113658.
* Nicotinamide D-ribonucleotide <=> Nicotinamide. Nicotinamide D-ribonucleotide + Diphosphate <=> Nicotinamide + 5-Phospho-alpha-D-ribose 1-diphosphate (R01271, EC 2.4.2.12). Catalysed by nicotinamide phosphoribosyltransferase: HELRODRAFT_67798.
* Nicotinamide D-ribonucleotide => Nicotinamide-beta-riboside. Nicotinamide D-ribonucleotide + H2O <=> Nicotinamide-beta-riboside + Orthophosphate (R02323, EC 3.1.3.5). Catalysed by 5'-nucleotidase: HELRODRAFT_69219, HELRODRAFT_80178, HELRODRAFT_86766; 5'-nucleotidase: HELRODRAFT_75258, HELRODRAFT_75645, HELRODRAFT_90638.
* Nicotinamide-beta-riboside <=> Nicotinamide. Nicotinamide-beta-riboside + Orthophosphate <=> Nicotinamide + alpha-D-Ribose 1-phosphate (R02294, EC 2.4.2.1). Catalysed by purine-nucleoside phosphorylase: HELRODRAFT_91460.

Modules complete in this genome:
* NAD biosynthesis, tryptophan => quinolinate => NAD (M00912)
